Borreliella lanei CA-28-91

Carbohydrate-active enzymes of this genome, by CAZy family (locus or protein name [GenBank protein]).
Taxonomy ID: 373540
Lineage: cellular organisms; Bacteria; Pseudomonadati; Spirochaetota; Spirochaetia; Spirochaetales; Borreliaceae; Borreliella
Glycoside Hydrolases (GH) in 7 proteins; GlycosylTransferases (GT) in 7 proteins; Carbohydrate Esterases (CE) in 1 proteins; Carbohydrate-Binding Modules (CBM) in 3 proteins

GH3 (2): QIA23_00535 [WKC85867.1]; QIA23_03640 [WKC86672.1]
GH23 (1): QIA23_01810 [WKC86102.1]
GH63 (1): QIA23_02390 [WKC86213.1]
GH77 (1): QIA23_01330 (MalQ) [WKC86015.1]
GH170 (1): QIA23_00035 [WKC85780.1]
GHnc (1): QIA23_03160 [WKC86352.1]
GT2 (1): QIA23_03380 [WKC86393.1]
GT4 (1): QIA23_02775 [WKC86280.1]
GT28 (1): QIA23_04395 (MurG) [WKC86573.1]
GT51 (1): QIA23_04220 [WKC86542.1]
GT119 (2): QIA23_02025 (FtsW) [WKC86664.1]; QIA23_04155 (RodA) [WKC86529.1]
GTnc (1): QIA23_03880 [WKC86480.1]
CE9 (1): QIA23_01255 (NagA) [WKC86001.1]
CBM50 (1): QIA23_04370 [WKC86568.1]
CBM50+CBM50 (1): QIA23_01825 [WKC86105.1]
CBM50+CBM50+CBM50+CBM50+CBM50 (1): QIA23_03670 [WKC86441.1]